Type III secretion system in Catenovulum sediminis WS1-A

Genome GCF_007289895.1 (Gammaproteobacteria); 7 of 37 orthologous groups present.

- FlgN, Flagellar biosynthesis/type III secretory pathway chaperone FlgN (COG3418): FNT16_RS12605 (WP_143871914.1, 140 aa)
- MltE, Lytic murein transglycosylase or regulatory protein (may contain LysM/invasin domain), includes type III secretion system proteins IagB/IpgF/YsaH (COG0741): FNT16_RS10015 (WP_143871455.1, 436 aa), FNT16_RS10080 (WP_246072193.1, 499 aa), FNT16_RS13600 (WP_143872084.1, 538 aa), FNT16_RS20815 (WP_246072194.1, 121 aa)
- SctL, Flagellar biosynthesis/Type III secretion system stator protein FliH/YscL/OrgB/HrpE, SctL family (COG1317): FNT16_RS11900 (WP_143871789.1, 263 aa)
- SctN, Flagellar biosynthesis/Type III secretion system ATPase FliI/YscN/InvC/EscN, SctN family (COG1157): FNT16_RS11905 (WP_143871790.1, 443 aa), FNT16_RS17620 (WP_143873030.1, 437 aa)
- SctQ, Flagellar biosynthesis/Type III secretion system protein FliN/YscQ/SpaO/HrcQ, SctQ family (COG1886): FNT16_RS11930 (WP_143871795.1, 133 aa), FNT16_RS19945 (WP_143873797.1, 103 aa)
- YlqH, Type III secretion system substrate exporter, FlhB-like (COG2257): FNT16_RS16530 (WP_143872620.1, 102 aa)
- YopM, Type III secretion system effector YopM, contains leucine-rich repeats (COG4886): FNT16_RS10205 (WP_143871489.1, 305 aa), FNT16_RS18020 (WP_143873159.1, 481 aa)
Not found in this genome: LcrH (COG6021), LcrQ (COG6030), SctA (COG6009), SctB (COG6010), SctD (COG6011), SctE (COG5613), SctF (COG6012), SctG (COG3126), SctI (COG6013), SctJ (COG4669), SctK (COG6014), SctO (COG6015), SctP (COG6016), SctR (COG4790), SctS (COG4794), SctT (COG4791), SctU (COG4792), SctV (COG4789), SctW (COG6017), SycN (COG6023), TyeA (COG6024), YopE (COG6025), YopH (COG5599), YopP (COG6026), YopR (COG6028), YopT (COG6029), YscB (COG6020), YscE (COG6019), YscG (COG6018), YscX (COG6022)
